Tetrahydrofolate interconversion in Pontiella sulfatireligans

Class: One-carbon metabolism. Proteins placed by automatic annotation (unreviewed entries).

Member: glycine hydroxymethyltransferase (EC 2.1.2.1). Genes: glyA (SCARR_02296, A0A6C2UJ37)
  (6R)-5,10-methylene-5,6,7,8-tetrahydrofolate + glycine + H2O = (6S)-5,6,7,8-tetrahydrofolate + L-serine [RHEA:15481]
Member: methylenetetrahydrofolate reductase (NADH) (EC 1.5.1.54); methylenetetrahydrofolate reductase [NAD(P)H] (EC 1.5.1.20). Genes: yitJ_3 (SCARR_05469, A0A6C2USQ1)
  (6S)-5-methyl-5,6,7,8-tetrahydrofolate + NAD(+) = (6R)-5,10-methylene-5,6,7,8-tetrahydrofolate + NADH + H(+) [RHEA:19821]
Member: formate--tetrahydrofolate ligase (EC 6.3.4.3). Genes: fhs (SCARR_05472, A0A6C2USS0)
  (6S)-5,6,7,8-tetrahydrofolate + formate + ATP = (6R)-10-formyltetrahydrofolate + ADP + phosphate [RHEA:20221]
Member: methylenetetrahydrofolate dehydrogenase (NADP(+)) (EC 1.5.1.5); methenyltetrahydrofolate cyclohydrolase (EC 3.5.4.9). Genes: folD (SCARR_05096, A0A6C2UV55)
  (6R)-5,10-methylene-5,6,7,8-tetrahydrofolate + NADP(+) = (6R)-5,10-methenyltetrahydrofolate + NADPH [RHEA:22812]
  (6R)-5,10-methenyltetrahydrofolate + H2O = (6R)-10-formyltetrahydrofolate + H(+) [RHEA:23700]
Other members. Genes: yitJ_2 (SCARR_02366, A0A6C2ULX0)
